# Cysteine and methionine metabolism - Betta splendens (Siamese fighting fish)
KEGG pathway bspl00270
Organism: Betta splendens (Siamese fighting fish) (Eukaryotes > Animals > Fishes > other Teleostei)
Projected from a reference pathway through KEGG orthologs, so not all of it need apply to this organism.
Class: Metabolism > Amino acid metabolism

Cysteine and methionine are sulfur-containing amino acids. Cysteine is synthesized from serine through different pathways in different organism groups. In bacteria and plants, cysteine is converted from serine (via acetylserine) by transfer of hydrogen sulfide. In animals, methionine-derived homocysteine is used as sulfur source and its condensation product with serine (cystathionine) is converted to cysteine. Cysteine is metabolized to pyruvate in multiple routes. Methionine is an essential amino acid, which animals cannot synthesize. In bacteria and plants, methionine is synthesized from aspartate. S-Adenosylmethionine (SAM), synthesized from methionine and ATP, is a methyl group donor in many important transfer reactions including DNA methylation for regulation of gene expression. SAM may also be used to regenerate methionine in the methionine salvage pathway.

[Methionine salvage pathway (module M00034, complete in this genome)]
Step 1: L-Methionine => S-Adenosyl-L-methionine. Orthophosphate + Diphosphate + S-Adenosyl-L-methionine <=> ATP + L-Methionine + H2O (R00177, EC 2.5.1.6). Catalysed by S-adenosylmethionine synthetase: mat2aa (114866812), mat2al (114867136), mat2ab (114862206), mat1a (114870776), mat2b (129605105).
Step 2: S-Adenosyl-L-methionine => S-Adenosylmethioninamine. S-Adenosyl-L-methionine + H+ <=> S-Adenosylmethioninamine + CO2 (R00178, EC 4.1.1.50). Catalysed by S-adenosylmethionine decarboxylase: amd1 (114849300).
Step 3: S-Adenosylmethioninamine => 5'-Methylthioadenosine. S-Adenosylmethioninamine + Putrescine <=> 5'-Methylthioadenosine + Spermidine (R01920, EC 2.5.1.16). Catalysed by spermidine synthase: srm (114859295).
Step 4: 5'-Methylthioadenosine => 5-Methylthio-D-ribose. Reaction R01401. No gene is listed for this step.
Step 5: 5-Methylthio-D-ribose => S-Methyl-5-thio-D-ribose 1-phosphate. Reaction R04143. No gene is listed for this step.
  Alternative to steps 4-5: 5'-Methylthioadenosine => S-Methyl-5-thio-D-ribose 1-phosphate. 5'-Methylthioadenosine + Orthophosphate <=> Adenine + S-Methyl-5-thio-D-ribose 1-phosphate (R01402, EC 2.4.2.28). Catalysed by 5'-methylthioadenosine phosphorylase: mtap (114854497); purine-nucleoside/S-methyl-5'-thioadenosine phosphorylase / adenosine deaminase: lacc1 (114847806).
Step 6: S-Methyl-5-thio-D-ribose 1-phosphate <=> S-Methyl-5-thio-D-ribulose 1-phosphate (R04420, EC 5.3.1.23). Catalysed by methylthioribose-1-phosphate isomerase: mri1 (114856972).
Step 7: S-Methyl-5-thio-D-ribulose 1-phosphate => 2,3-Diketo-5-methylthiopentyl-1-phosphate. S-Methyl-5-thio-D-ribulose 1-phosphate <=> 2,3-Diketo-5-methylthiopentyl-1-phosphate + H2O (R07392, EC 4.2.1.109). Catalysed by methylthioribulose-1-phosphate dehydratase: apip (114852682).
Step 8: 2,3-Diketo-5-methylthiopentyl-1-phosphate => 2-Hydroxy-3-keto-5-methylthiopentenyl-1-phosphate. Reaction R07393. No gene is listed for this step.
Step 9: 2-Hydroxy-3-keto-5-methylthiopentenyl-1-phosphate => 1,2-Dihydroxy-5-(methylthio)pent-1-en-3-one. Reaction R07394. No gene is listed for this step.
  Alternative to steps 8-9: 2,3-Diketo-5-methylthiopentyl-1-phosphate => 1,2-Dihydroxy-5-(methylthio)pent-1-en-3-one. 2,3-Diketo-5-methylthiopentyl-1-phosphate + H2O <=> 1,2-Dihydroxy-5-(methylthio)pent-1-en-3-one + Orthophosphate (R07395, EC 3.1.3.77). Catalysed by enolase-phosphatase E1: enoph1 (114867139).
Step 10: 1,2-Dihydroxy-5-(methylthio)pent-1-en-3-one => 4-Methylthio-2-oxobutanoic acid. 1,2-Dihydroxy-5-(methylthio)pent-1-en-3-one + Oxygen <=> 4-Methylthio-2-oxobutanoic acid + Formate (R07364, EC 1.13.11.54). Catalysed by 1,2-dihydroxy-3-keto-5-methylthiopentene dioxygenase: adi1 (114848903).
Step 11: 4-Methylthio-2-oxobutanoic acid => L-Methionine. 4-Methylthio-2-oxobutanoic acid + L-Glutamate <=> L-Methionine + 2-Oxoglutarate (R07396, EC 2.6.1.5). Catalysed by tyrosine aminotransferase: tat (114857555).

[Methionine degradation (module M00035, complete in this genome)]
Step 1: L-Methionine => S-Adenosyl-L-methionine. Reaction R00177 (mat2aa, mat2al, mat2ab, mat1a, mat2b), as in step 1 of module M00034.
Step 2: S-Adenosyl-L-methionine => S-Adenosyl-L-homocysteine. S-Adenosyl-L-methionine + DNA cytosine <=> S-Adenosyl-L-homocysteine + 5-Methylcytosine in DNA (R04858, EC 2.1.1.37). Catalysed by DNA (cytosine-5)-methyltransferase 1: dnmt1 (114860104); DNA (cytosine-5)-methyltransferase 3: dnmt3ab (114848639), 114849223; DNA (cytosine-5)-methyltransferase 3B: 114858816, dnmt3bb.1 (114858817), dnmt3ba (114859056).
Step 3: S-Adenosyl-L-homocysteine => L-Homocysteine. S-Adenosyl-L-homocysteine + H2O <=> Adenosine + L-Homocysteine (R00192, EC 3.13.2.1). Catalysed by adenosylhomocysteinase: ahcyl1 (114859427), ahcyl2b (114861266), 114855536, ahcy (114856011).
Step 4: L-Serine + L-Homocysteine => L-Cystathionine. L-Serine + L-Homocysteine <=> L-Cystathionine + H2O (R01290, EC 4.2.1.22). Catalysed by cystathionine beta-synthase: 114844589, cbsb (114846773).

[Further reactions]
  L-Cystathionine => L-Homocysteine. L-Cystathionine + H2O <=> L-Homocysteine + Ammonia + Pyruvate (R01286, EC 4.4.1.13). Catalysed by kynurenine---oxoglutarate transaminase / cysteine-S-conjugate beta-lyase / glutamine---phenylpyruvate transaminase: 114866668, 114853470.
  L-Homocysteine => L-Methionine. 5-Methyltetrahydrofolate + L-Homocysteine <=> Tetrahydrofolate + L-Methionine (R00946, EC 2.1.1.13). Catalysed by 5-methyltetrahydrofolate--homocysteine methyltransferase: mtr (114846316).
  L-Cystathionine <=> L-Cysteine. L-Cystathionine + H2O <=> L-Cysteine + Ammonia + 2-Oxobutanoate (R01001, EC 4.4.1.1). Catalysed by cystathionine gamma-lyase: cth (114854638).
  4-Methylthio-2-oxobutanoic acid => L-Methionine. L-Methionine + H2O + Oxygen <=> 4-Methylthio-2-oxobutanoic acid + Ammonia + Hydrogen peroxide (R00648, EC 1.4.3.2). Catalysed by L-amino-acid oxidase: 114851323, il4i1 (114868580), 114851219.
  S-Adenosyl-L-methionine => S-Adenosyl-L-homocysteine. S-Adenosyl-L-methionine + Glycine <=> S-Adenosyl-L-homocysteine + Sarcosine (R00367, EC 2.1.1.20). Catalysed by glycine N-methyltransferase: gnmt (114848273).
  S-Adenosylmethioninamine => 5'-Methylthioadenosine. S-Adenosylmethioninamine + Spermidine <=> 5'-Methylthioadenosine + Spermine (R02869, EC 2.5.1.22). Catalysed by spermine synthase: sms (114869317).
  1,2-Dihydroxy-5-(methylthio)pent-1-en-3-one => 3-(Methylthio)propanoate. 1,2-Dihydroxy-5-(methylthio)pent-1-en-3-one + Oxygen <=> 3-(Methylthio)propanoate + Formate + CO (R07363, EC 1.13.11.53). Catalysed by 1,2-dihydroxy-3-keto-5-methylthiopentene dioxygenase: adi1.
  L-Homocysteine => L-Methionine. Betaine + L-Homocysteine <=> N,N-Dimethylglycine + L-Methionine (R02821, EC 2.1.1.5). Catalysed by betaine-homocysteine S-methyltransferase: bhmt (114867454), 114862603.
  L-Homocysteine => L-Methionine. S-Methyl-L-methionine + L-Homocysteine <=> 2 L-Methionine (R11063, EC 2.1.1.10). Catalysed by homocysteine S-methyltransferase: zgc:172121 (114854714).
  2-Oxobutanoate <=> (S)-2-Aminobutanoate. (S)-2-Aminobutanoate + 2-Oxoglutarate <=> 2-Oxobutanoate + L-Glutamate (R10991, EC 2.6.1.42). Catalysed by branched-chain amino acid aminotransferase: bcat2 (114860595), bcat1 (114863208).
  (S)-2-Aminobutanoate => gamma-L-Glutamyl-L-2-aminobutyrate. ATP + L-Glutamate + (S)-2-Aminobutanoate <=> ADP + Orthophosphate + gamma-L-Glutamyl-L-2-aminobutyrate (R10993, EC 6.3.2.2). Catalysed by glutamate---cysteine ligase catalytic subunit: gclc (114870848); glutamate---cysteine ligase regulatory subunit: gclm (114853060).
  gamma-L-Glutamyl-L-2-aminobutyrate => Ophthalmate. ATP + gamma-L-Glutamyl-L-2-aminobutyrate + Glycine <=> ADP + Orthophosphate + Ophthalmate (R10994, EC 6.3.2.3). Catalysed by glutathione synthase: gss (114859117).
  2-Oxobutanoate <=> (S)-2-Aminobutanoate. L-Alanine + 2-Oxobutanoate <=> Pyruvate + (S)-2-Aminobutanoate (R10992, EC 2.6.1.44). Catalysed by alanine-glyoxylate transaminase / (R)-3-amino-2-methylpropionate-pyruvate transaminase: agxt2 (114867407).
  L-Cysteine <=> Pyruvate. L-Cysteine + H2O <=> Hydrogen sulfide + Pyruvate + Ammonia (R00782, EC 4.4.1.1, 4.4.1.13). Catalysed by kynurenine---oxoglutarate transaminase / cysteine-S-conjugate beta-lyase / glutamine---phenylpyruvate transaminase: 114866668, 114853470; cystathionine gamma-lyase: cth.
  L-Cysteine => 3-Sulfino-L-alanine. L-Cysteine + Oxygen <=> 3-Sulfino-L-alanine (R00893, EC 1.13.11.20). Catalysed by cysteine dioxygenase: cdo1 (114862887).
  3-Sulfino-L-alanine => 3-Sulfinylpyruvate. 3-Sulfino-L-alanine + 2-Oxoglutarate <=> 3-Sulfinylpyruvate + L-Glutamate (R02619, EC 2.6.1.1). Catalysed by aspartate aminotransferase, cytoplasmic: 114841948, 114842183, got1l1 (114863161), 114861290; aspartate aminotransferase, mitochondrial: got2b (114852495).
  Mercaptopyruvate => 3-Mercaptolactate. 3-Mercaptolactate + NAD+ <=> Mercaptopyruvate + NADH + H+ (R03104, EC 1.1.1.27). Catalysed by L-lactate dehydrogenase: ldhba (114861369), ldhbb (114857130), ldha (114857293).
  Mercaptopyruvate => Pyruvate. Mercaptopyruvate + Thioredoxin <=> Hydrogen sulfide + Pyruvate + Thioredoxin disulfide (R03105, EC 2.8.1.2). Catalysed by thiosulfate/3-mercaptopyruvate sulfurtransferase: 114859538, mpst (114860275).
  L-Cysteine <=> Mercaptopyruvate. L-Cysteine + 2-Oxoglutarate <=> Mercaptopyruvate + Glutamate (R00896, EC 2.6.1.1). Catalysed by aspartate aminotransferase, cytoplasmic: 114841948, 114842183, got1l1, 114861290; aspartate aminotransferase, mitochondrial: got2b.
  L-Cysteate <=> 3-Sulfopyruvate. L-Cysteate + 2-Oxoglutarate <=> 3-Sulfopyruvate + L-Glutamate (R02433, EC 2.6.1.1). Catalysed by aspartate aminotransferase, cytoplasmic: 114841948, 114842183, got1l1, 114861290; aspartate aminotransferase, mitochondrial: got2b.
  L-Cystine => Thiocysteine. L-Cystine + H2O <=> Pyruvate + Ammonia + Thiocysteine (R02408, EC 4.4.1.1, 4.4.1.13). Catalysed by kynurenine---oxoglutarate transaminase / cysteine-S-conjugate beta-lyase / glutamine---phenylpyruvate transaminase: 114866668, 114853470; cystathionine gamma-lyase: cth.
  L-Serine => Dehydroalanine. L-Serine <=> Dehydroalanine + H2O (R00590, EC 4.3.1.17). Catalysed by L-serine/L-threonine ammonia-lyase: sdsl (114848148), 114861994.
  O-Phospho-L-serine <=> 3-Phosphonooxypyruvate. O-Phospho-L-serine + 2-Oxoglutarate <=> 3-Phosphonooxypyruvate + L-Glutamate (R04173, EC 2.6.1.52). Catalysed by phosphoserine aminotransferase: psat1 (114863066).
  3-Phosphonooxypyruvate <=> 3-Phospho-D-glycerate. 3-Phospho-D-glycerate + NAD+ <=> 3-Phosphonooxypyruvate + NADH + H+ (R01513, EC 1.1.1.95). Catalysed by D-3-phosphoglycerate dehydrogenase / 2-oxoglutarate reductase: phgdh (114847688).
  (2R)-3-Sulfolactate <=> 3-Sulfopyruvate. (2R)-3-Sulfolactate + NAD+ <=> 3-Sulfopyruvate + NADH + H+ (R07136, EC 1.1.1.37). Catalysed by malate dehydrogenase: mdh1ab (114842038), 114853185; malate dehydrogenase: mdh2 (114843038).

[Compounds on the reference map, across all species]
S-Adenosyl-L-methionine; S-Adenosyl-L-homocysteine; Pyruvate; L-Alanine; L-Aspartate; Glutathione; Sulfate; L-Serine; L-Methionine; Sulfite; L-Cysteine; 2-Oxobutanoate; L-Homocysteine; 5'-Methylthioadenosine; 3-Phospho-D-glycerate; L-Homoserine; Hydrogen sulfide; Methanethiol; L-Aspartate 4-semialdehyde; L-Cystine; L-Cysteate; 3-Sulfino-L-alanine; D-Cysteine; Mercaptopyruvate; O-Acetyl-L-serine; O-Phospho-L-serine; O-Acetyl-L-homoserine; O-Succinyl-L-homoserine; S-Adenosylmethioninamine; 4-Methylthio-2-oxobutanoic acid; 1-Aminocyclopropane-1-carboxylate; L-Homocystine; Thiocysteine; Dehydroalanine; L-Cystathionine; (S)-2-Aminobutanoate; L-Methionine S-oxide; 4-Phospho-L-aspartate; 5-Methylthio-D-ribose; N-Formylmethionine; 3-Phosphonooxypyruvate; S-Inosyl-L-homocysteine; S-Ribosyl-L-homocysteine; S-Methyl-5-thio-D-ribose 1-phosphate; S-Methyl-5-thio-D-ribulose 1-phosphate; Nicotianamine; Aminoacyl-L-methionine; S-Glutathionyl-L-cysteine; 3-Sulfinylpyruvate; 3-Sulfopyruvate; 3-Mercaptolactate; S-Sulfo-L-cysteine; Ethylene; 3-(Methylthio)propanoate; Sulfur dioxide; 1-Deoxy-D-xylulose 5-phosphate; HSO3-; (S)-3-Sulfolactate; (2R)-3-Sulfolactate; 1,2-Dihydroxy-5-(methylthio)pent-1-en-3-one; 2,3-Diketo-5-methylthiopentyl-1-phosphate; 2-Hydroxy-3-keto-5-methylthiopentenyl-1-phosphate; N-Acyl-L-homoserine lactone; 5'-S-Methyl-5'-thioinosine; gamma-L-Glutamyl-L-2-aminobutyrate; Ophthalmate; S-Methyl-1-thio-D-xylulose 5-phosphate

[Modules complete in this genome]
  Methionine degradation (M00035)
  Methionine salvage pathway (M00034)
  Cysteine biosynthesis, homocysteine + serine => cysteine (M00338)

[Related pathways]
  Glycolysis / Gluconeogenesis; Alanine, aspartate and glutamate metabolism; Glycine, serine and threonine metabolism; Valine, leucine and isoleucine biosynthesis; Taurine and hypotaurine metabolism; Glutathione metabolism; Pyruvate metabolism; Propanoate metabolism; Pantothenate and CoA biosynthesis; Terpenoid backbone biosynthesis; Sulfur metabolism
